Fatty acid biosynthesis in Plesiomonas shigelloides 302-73

Class: Lipid metabolism. Proteins placed by automatic annotation (unreviewed entries).

Member: enoyl-[acyl-carrier-protein] reductase (NADH) (EC 1.3.1.9). Genes: PLESHI_01262 (R8AUX0)
  a 2,3-saturated acyl-[ACP] + NAD(+) = a (2E)-enoyl-[ACP] + NADH + H(+) [RHEA:10240]
Member: beta-ketoacyl-[acyl-carrier-protein] synthase III (EC 2.3.1.180). Genes: fabH (PLESHI_11445, R8APG9)
  malonyl-[ACP] + acetyl-CoA + H(+) = 3-oxobutanoyl-[ACP] + CO2 + CoA [RHEA:12080]
Member: 3-hydroxyacyl-[acyl-carrier-protein] dehydratase (EC 4.2.1.59); trans-2-decenoyl-[acyl-carrier-protein] isomerase (EC 5.3.3.14). Genes: fabA (PLESHI_11865, R8APM8)
  a (3R)-hydroxyacyl-[ACP] = a (2E)-enoyl-[ACP] + H2O [RHEA:13097]
  (3R)-hydroxydecanoyl-[ACP] = (2E)-decenoyl-[ACP] + H2O [RHEA:41860]
  (2E)-decenoyl-[ACP] = (3Z)-decenoyl-[ACP] [RHEA:23568]
Member: 3-oxoacyl-[acyl-carrier-protein] reductase (EC 1.1.1.100). Genes: fabG (PLESHI_11435, R8APF8)
  a (3R)-hydroxyacyl-[ACP] + NADP(+) = a 3-oxoacyl-[ACP] + NADPH + H(+) [RHEA:17397]
Member: beta-ketoacyl-[acyl-carrier-protein] synthase I (EC 2.3.1.41). Genes: PLESHI_02492 (R8AVK5)
  a fatty acyl-[ACP] + malonyl-[ACP] + H(+) = a 3-oxoacyl-[ACP] + holo-[ACP] + CO2 [RHEA:22836]
  (3Z)-decenoyl-[ACP] + malonyl-[ACP] + H(+) = 3-oxo-(5Z)-dodecenoyl-[ACP] + holo-[ACP] + CO2 [RHEA:54940]
Member: beta-ketoacyl-[acyl-carrier-protein] synthase I (EC 2.3.1.41); beta-ketoacyl-[acyl-carrier-protein] synthase II (EC 2.3.1.179). Genes: PLESHI_11425 (R8APG6)
  a fatty acyl-[ACP] + malonyl-[ACP] + H(+) = a 3-oxoacyl-[ACP] + holo-[ACP] + CO2 [RHEA:22836]
  (9Z)-hexadecenoyl-[ACP] + malonyl-[ACP] + H(+) = 3-oxo-(11Z)-octadecenoyl-[ACP] + holo-[ACP] + CO2 [RHEA:55040]
Member: [acyl-carrier-protein] S-malonyltransferase (EC 2.3.1.39). Genes: PLESHI_11440 (R8APF3)
  holo-[ACP] + malonyl-CoA = malonyl-[ACP] + CoA [RHEA:41792]
Other members. Genes: acpP (PLESHI_11430, R8APF7), PLESHI_05272 (R8AT15)
